Inositol phosphate metabolism - Virgibacillus natechei
KEGG pathway vnt00562
Organism: Virgibacillus natechei (Prokaryotes > Bacteria > Bacilli > Virgibacillus)
The steps and any description are KEGG's general ones. This genome's genes are matched to them by orthology.
Only part of this genome's gene assignments is listed here.
Class: Metabolism > Carbohydrate metabolism

[Reactions]
  3-Oxopropanoate => Acetyl-CoA. 3-Oxopropanoate + CoA + NAD+ <=> Acetyl-CoA + CO2 + NADH + H+ (R00705, EC 1.2.1.18, 1.2.1.27). Catalysed by malonate-semialdehyde dehydrogenase (acetylating) / methylmalonate-semialdehyde dehydrogenase: OLD84_15710.
  3-Oxopropanoate => Acetyl-CoA. 3-Oxopropanoate + CoA + NADP+ <=> Acetyl-CoA + CO2 + NADPH + H+ (R00706, EC 1.2.1.18). Catalysed by malonate-semialdehyde dehydrogenase (acetylating) / methylmalonate-semialdehyde dehydrogenase: OLD84_15710.
  Glycerone phosphate => D-Glyceraldehyde 3-phosphate. D-Glyceraldehyde 3-phosphate <=> Glycerone phosphate (R01015, EC 5.3.1.1). Catalysed by triosephosphate isomerase (TIM): tpiA (OLD84_12955).
